Oxidative Phosphorylation in Lactobacillus mellifer Bin4
Subsystem of EMBL GEMs Lactobacillus mellifer Bin4, a genome-scale metabolic model of Lactobacillus mellifer Bin4. It holds 3 reactions and 3 genes.
The model file names no subsystems; reactions are grouped by the subsystem or pathway that their identifiers have in BiGG, VMH, KEGG or MetaCyc, so a group may be only a fragment of its pathway.

- 4 H+ [cytosol] + 0.5 O2 [cytosol] + Ubiquinol-8 [cytosol] → H2O [cytosol] + Ubiquinone-8 [cytosol] + 4 H+ [periplasm]. Cytochrome oxidase bo3 (ubiquinol-8: 4 protons) (periplasm), no gene assigned.
- H2O + Pyruvate + Ubiquinone-8 → Acetate + CO2 + Ubiquinol-8 in the cytosol. Pyruvate oxidase, encoded by WP_046317584.1.
- H+ + NADPH + Oxidized thioredoxin → NADP+ + Reduced thioredoxin in the cytosol. Thioredoxin reductase (NADPH) (EC 1.8.1.9), encoded by WP_046315839.1 or WP_046316883.1.